Alanine and Aspartate Metabolism in Aequorivita capsosiphonis DSM 23843
Subsystem of EMBL GEMs Aequorivita capsosiphonis DSM 23843, a genome-scale metabolic model of Aequorivita capsosiphonis DSM 23843. It holds 7 reactions and 10 genes.
The model file names no subsystems; reactions are grouped by the subsystem or pathway that their identifiers have in BiGG, VMH, KEGG or MetaCyc, so a group may be only a fragment of its pathway.

1. Alanine racemase, EC 5.1.1.1
   L-Alanine ⇌ D-Alanine  (cytosol)
   Genes: WP_026451000.1

2. L-alanine transaminase, EC 2.6.1.2
   2-Oxoglutarate + L-Alanine ⇌ L-Glutamate + Pyruvate  (cytosol)
   Genes: WP_026450594.1

3. Aspartate transaminase, EC 2.6.1.1
   2-Oxoglutarate + L-Aspartate ⇌ L-Glutamate + Oxaloacetate  (cytosol)
   Genes: WP_026450535.1 or WP_026450594.1 or WP_026451078.1

4. L-asparaginase, EC 3.5.1.38
   L-Asparagine + H2O → L-Aspartate + Ammonium  (periplasm)
   Genes: WP_026450903.1

5. L-asparaginase, EC 3.5.1.38
   L-Asparagine + H2O → L-Aspartate + Ammonium  (cytosol)
   Genes: WP_026450903.1 or WP_026450921.1 or WP_026452107.1

6. Asparagine synthase (glutamine-hydrolysing), EC 6.3.5.4
   L-Aspartate + ATP + L-Glutamine + H2O → AMP + L-Asparagine + L-Glutamate + H+ + Diphosphate  (cytosol)
   Genes: WP_026450103.1 or WP_026452133.1

7. L-aspartate oxidase, EC 1.4.3.2
   L-Aspartate + H2O + O2 → Hydrogen peroxide + Ammonium + Oxaloacetate  (cytosol)
   Genes: WP_084426875.1

Genes: WP_026451000.1, WP_026450594.1, WP_026450903.1, WP_026450921.1, WP_026452107.1, WP_026450103.1, WP_026452133.1, WP_084426875.1, WP_026450535.1, WP_026451078.1